Organism: Triticum aestivum
Source: MapMan bin assignment (PLAZA 5.0)

Genes assigned to this bin (10):
- LOC123087086 (probable histidine kinase 4)
- LOC123090879 (probable histidine kinase 4)
- LOC123129345 (uncharacterized LOC123129345)
- LOC123138293 (probable histidine kinase 6)
- LOC123095904 (probable histidine kinase 4)
- LOC123128425 (probable histidine kinase 6)
- LOC123072042 (probable histidine kinase 3)
- LOC123080320 (probable histidine kinase 3)
- LOC123063128 (probable histidine kinase 3)
- LOC123145547 (probable histidine kinase 6)

MapMan bin: Phytohormone action > cytokinin > perception and signal transduction > receptor protein (AHK)
Identifier: 11.4.2.1
Parent bin: Phytohormone action > cytokinin > perception and signal transduction
